Pathway: RNA degradation - Acholeplasma brassicae
KEGG pathway abra03018
Organism: Acholeplasma brassicae (Prokaryotes > Bacteria > Mycoplasmatota > Acholeplasma)
The steps and any description are KEGG's general ones. This genome's genes are matched to them by orthology.
Class: Genetic Information Processing > Folding, sorting and degradation

The correct processing, quality control and turnover of cellular RNA molecules are critical to many aspects in the expression of genetic information. In eukaryotes, two major pathways of mRNA decay exist and both pathways are initiated by poly(A) shortening of the mRNA. In the 5' to 3' pathway, this is followed by decapping which then permits the 5' to 3' exonucleolytic degradation of transcripts. In the 3' to 5' pathway, the exosome, a large multisubunit complex, plays a key role. The exosome exists in archaeal cells, too. In bacteria, endoribonuclease E, a key enzyme involved in RNA decay and processing, organizes a protein complex called degradosome. RNase E or R interacts with the phosphate-dependent exoribonuclease polynucleotide phosphorylase, DEAD-box helicases, and additional factors in the RNA-degrading complex.

Genes
eno (BN85310390): Enolase (2-phospho-D-glycerate hydrolyase) [K01689; EC 4.2.1.11]
pnp (BN85308940): Polyribonucleotide nucleotidyltransferase [K00962; EC 2.7.7.8]
srmB (BN85314970): ATP-dependent RNA helicase, superfamily II [K11927; EC 5.6.2.7]
BN85310380: Ribonuclease R [K12573; EC 3.1.13.1]
srmB (BN85308730): DEAD box ATP-dependent RNA helicase [K05592; EC 5.6.2.7]
dbpA (BN85312110): ATP-dependent RNA helicase DbpA [K05592; EC 5.6.2.7]
rny (BN85310130): Ribonuclease Y [K18682; EC 3.1.-.-]
BN85307870: Metallo-beta-lactamase family protein [K12574; EC 3.1.-.-]
rnjA (BN85305970): Ribonuclease J 1 [K12574; EC 3.1.-.-]
pfkA (BN85312770): 6-phosphofructokinase [K00850; EC 2.7.1.11]
dnaK (BN85307070): Chaperone protein DnaK (Heat shock 70 kDa protein) [K04043]
groEL (BN85316800): 60 kDa chaperonin (GroEL protein) [K04077; EC 5.6.1.7]
